Biosynthesis of type II polyketide products in Mycobacterium innocens
Subsystem of 2341083.3 (emmamglass/ProbioticsAndWomensHealth), a genome-scale metabolic model of Mycobacterium innocens. It holds 3 reactions and 2 genes.
The model file names no subsystems; reactions are grouped by the subsystem or pathway that their identifiers have in BiGG, VMH, KEGG or MetaCyc, so a group may be only a fragment of its pathway.
Gene identifiers with a prefix, such as sdv:BN159_2506, appear to be sequence matches in KEGG and can belong to other species.

- (1R,2R,4S)-2-ethyl-2,7-dihydroxy-1-(methoxycarbonyl)-6,11-dioxo-4-{[2,3,6-trideoxy-4-O-{2,6-dideoxy-4-O-[(2S,5S,6S)-5-hydroxy-6-methyltetrahydro-2H-pyran-2-yl]-alpha-L-lyxo-hexopyranosyl}-3-(dimethylammonio)-alpha-L-lyxo-hexopyranosyl]oxy}-1,2,3,4,6,11-hexahydrotetracen-5-olate + O2 -> (1R,2R,4S)-2-ethyl-2,7-dihydroxy-1-(methoxycarbonyl)-6,11-dioxo-4-{[2,3,6-trideoxy-4-O-{2,6-dideoxy-4-O-[(2R,6S)-6-methyl-5-oxotetrahydro-2H-pyran-2-yl]-alpha-L-lyxo-hexopyranosyl}-3-(dimethylammonio)-alpha-L-lyxo-hexopyranosyl]oxy}-1,2,3,4,6,11-hexahydrotetracen-5-olate + H2O2 in the cytosol. aclacinomycin N:oxygen oxidoreductase (EC 1.1.3.-, 1.1.3.45), encoded by ag:ABI15166.
- O2 + (1R,2R,4S)-2-ethyl-2,7-dihydroxy-1-(methoxycarbonyl)-6,11-dioxo-4-{[2,3,6-trideoxy-4-O-{2,6-dideoxy-4-O-[(2R,6S)-6-methyl-5-oxotetrahydro-2H-pyran-2-yl]-alpha-L-lyxo-hexopyranosyl}-3-(dimethylammonio)-alpha-L-lyxo-hexopyranosyl]oxy}-1,2,3,4,6,11-hexahydrotetracen-5-olate -> (1R,2R,4S)-2-ethyl-2,7-dihydroxy-1-(methoxycarbonyl)-6,11-dioxo-4-{[2,3,6-trideoxy-4-O-{2,6-dideoxy-4-O-[(2R,6S)-6-methyl-5-oxo-5,6-dihydro-2H-pyran-2-yl]-alpha-L-lyxo-hexopyranosyl}-3-(dimethylazaniumyl)-alpha-L-lyxo-hexopyranosyl]oxy}-1,2,3,4,6,11-hexahydrotetracen-5-olate + H2O2 in the cytosol. aclacinomycin A:oxygen oxidoreductase (EC 1.3.3.-, 1.3.3.14), encoded by ag:ABI15166.
- (S)-DNPA + 2 H+ <-> 5-Deoxodihydrokalafungin in the cytosol. rxn04527, encoded by sdv:BN159_2506.